A KEGG organism pathway
Organism: Aminobacter sp. MSH1 (Prokaryotes > Bacteria > Alphaproteobacteria > Aminobacter)
Genes are placed on KEGG's reference pathway by orthology. The organism may not use every step.

## Reaction sequence 1
1) Acetyl-CoA <=> Acetyl phosphate. Acetyl-CoA + Orthophosphate <=> CoA + Acetyl phosphate (R00230, EC 2.3.1.8). Catalysed by phosphate acetyltransferase: eutD (CO731_05584).
2) Acetyl phosphate <=> Acetate. ATP + Acetate <=> ADP + Acetyl phosphate (R00315, EC 2.7.2.1). Catalysed by acetate kinase: tdcD (CO731_03215).

## Reaction sequence 2 (genes listed for only part of it)
1) Acetyl-CoA => Pyruvate. Reaction R01196 or R10866. No gene is listed for this step.
2) Pyruvate => Phosphoenolpyruvate. ATP + Pyruvate + Orthophosphate <=> AMP + Phosphoenolpyruvate + Diphosphate (R00206, EC 2.7.9.1). Catalysed by pyruvate, orthophosphate dikinase: ppdK (CO731_04496).
3) Phosphoenolpyruvate => Oxaloacetate. Orthophosphate + Oxaloacetate <=> H2O + Phosphoenolpyruvate + CO2 (R00345, EC 4.1.1.31). Catalysed by phosphoenolpyruvate carboxylase: ppc (CO731_05440).
Alternative to steps 2-3: Pyruvate => Oxaloacetate. ATP + Pyruvate + HCO3- <=> ADP + Orthophosphate + Oxaloacetate (R00344, EC 6.4.1.1). Catalysed by pyruvate carboxylase: cfiB (CO731_01302).
4) Oxaloacetate => (S)-Malate. (S)-Malate + NAD+ <=> Oxaloacetate + NADH + H+ (R00342, EC 1.1.1.37). Catalysed by malate dehydrogenase: mdh_2 (CO731_01076).
5) (S)-Malate <=> Fumarate. (S)-Malate <=> Fumarate + H2O (R01082, EC 4.2.1.2). Catalysed by fumarate hydratase, class II: fumC (CO731_04137).
6) Fumarate <=> Succinate. Quinone + Succinate <=> Hydroquinone + Fumarate (R02164, EC 1.3.5.1). Catalysed by succinate dehydrogenase flavoprotein subunit: sdhA (CO731_01108); succinate dehydrogenase iron-sulfur subunit: sdhB (CO731_01110); succinate dehydrogenase cytochrome b subunit: sdhC (CO731_01106).
7) Succinate => Succinyl-CoA. ATP + Succinate + CoA <=> ADP + Orthophosphate + Succinyl-CoA (R00405, EC 6.2.1.5). Catalysed by succinyl-CoA synthetase alpha subunit: sucD_1 (CO731_01078); succinyl-CoA synthetase beta subunit: sucC_1 (CO731_01077).
8) Succinyl-CoA => 2-Oxoglutarate. Reaction R01197. No gene is listed for this step.
9) 2-Oxoglutarate => Isocitrate. Isocitrate + NADP+ <=> 2-Oxoglutarate + CO2 + NADPH + H+ (R00267, EC 1.1.1.42). Catalysed by isocitrate dehydrogenase: icd (CO731_03868).
10) Isocitrate => cis-Aconitate. Isocitrate <=> cis-Aconitate + H2O (R01900, EC 4.2.1.3). Catalysed by aconitate hydratase A / 2-methylisocitrate dehydratase: acnA_1 (CO731_01075), acnA_2 (CO731_01862).
11) cis-Aconitate => Citrate. Citrate <=> cis-Aconitate + H2O (R01325, EC 4.2.1.3). Catalysed by aconitate hydratase A / 2-methylisocitrate dehydratase: acnA_1, acnA_2.
12) Citrate => (3S)-Citryl-CoA. Reaction R01322. No gene is listed for this step.
13) (3S)-Citryl-CoA => Oxaloacetate + Acetyl-CoA. Reaction R00354. No gene is listed for this step.

## Further reactions
Acetyl-CoA => Malonyl-CoA. ATP + Acetyl-CoA + HCO3- <=> ADP + Orthophosphate + Malonyl-CoA (R00742, EC 6.4.1.2). Catalysed by acetyl-CoA carboxylase, biotin carboxylase subunit: accC (CO731_03784); acetyl-CoA carboxylase carboxyl transferase subunit alpha: accA (CO731_01693); acetyl-CoA carboxylase carboxyl transferase subunit beta: accD (CO731_00888); acetyl-CoA carboxylase biotin carboxyl carrier protein: accB (CO731_03783).
(S)-Methylmalonyl-CoA => (R)-Methylmalonyl-CoA. (R)-Methylmalonyl-CoA <=> (S)-Methylmalonyl-CoA (R02765, EC 5.1.99.1). Catalysed by methylmalonyl-CoA/ethylmalonyl-CoA epimerase: CO731_02926.
(R)-Methylmalonyl-CoA <=> Succinyl-CoA (R00833, EC 5.4.99.2). Catalysed by methylmalonyl-CoA mutase: scpA_1 (CO731_00952).
L-Malyl-CoA <=> Acetyl-CoA + Glyoxylate (R00473, EC 4.1.3.24). Catalysed by malyl-CoA/(S)-citramalyl-CoA lyase: mcl1 (CO731_05425).
Propanoyl-CoA => L-erythro-3-Methylmalyl-CoA. Propanoyl-CoA + Glyoxylate <=> L-erythro-3-Methylmalyl-CoA (R00934, EC 4.1.3.24). Catalysed by malyl-CoA/(S)-citramalyl-CoA lyase: mcl1.
(3S)-Citramalyl-CoA <=> Acetyl-CoA + Pyruvate (R00237, EC 4.1.3.25). Catalysed by malyl-CoA/(S)-citramalyl-CoA lyase: mcl1.
Acetoacetyl-CoA => Acetyl-CoA. 2 Acetyl-CoA <=> CoA + Acetoacetyl-CoA (R00238, EC 2.3.1.9). Catalysed by acetyl-CoA C-acetyltransferase: phbA (CO731_01323), fadI (CO731_01773), CO731_04441, fadA (CO731_05062).
Formate + Tetrahydrofolate => 10-Formyltetrahydrofolate. Tetrahydrofolate + Formate + ATP <=> ADP + Orthophosphate + 10-Formyltetrahydrofolate (R00943, EC 6.3.4.3). Catalysed by formate--tetrahydrofolate ligase: fhs_1 (CO731_01933), fhs_2 (CO731_02363), fhs_3 (CO731_04995).
10-Formyltetrahydrofolate => 5,10-Methenyltetrahydrofolate. 5,10-Methenyltetrahydrofolate + H2O <=> 10-Formyltetrahydrofolate + H+ (R01655, EC 3.5.4.9). Catalysed by methylenetetrahydrofolate dehydrogenase (NADP+) / methenyltetrahydrofolate cyclohydrolase: folD_1 (CO731_01934), folD_2 (CO731_04744), folD_3 (CO731_04810), folD_4 (CO731_04994).
5,10-Methenyltetrahydrofolate => 5,10-Methylenetetrahydrofolate. 5,10-Methylenetetrahydrofolate + NADP+ <=> 5,10-Methenyltetrahydrofolate + NADPH (R01220, EC 1.5.1.5). Catalysed by methylenetetrahydrofolate dehydrogenase (NADP+) / methenyltetrahydrofolate cyclohydrolase: folD_1, folD_2, folD_3, folD_4.
5,10-Methylenetetrahydrofolate => 5-Methyltetrahydrofolate. 5-Methyltetrahydrofolate + NAD+ <=> 5,10-Methylenetetrahydrofolate + NADH + H+ (R07168, EC 1.5.1.54). Catalysed by methylenetetrahydrofolate reductase (NADH): metF (CO731_02764), yitJ_1 (CO731_02983), CO731_04029.
Acetate => Acetyl-CoA. ATP + Acetate + CoA <=> AMP + Diphosphate + Acetyl-CoA (R00235, EC 6.2.1.1). Catalysed by acetyl-CoA synthetase: acsA_1 (CO731_01196), acsA_3 (CO731_01877).

The pathway described above: Carbon fixation pathways in prokaryotes - Aminobacter sp. MSH1
KEGG pathway amih00720
Class: Metabolism > Energy metabolism

Carbon fixation is an important pathway for autotrophs living in various environments. Plants and cyanobacteria fix CO2 as organic compounds using solar energy mainly by the reductive pentose phosphate cycle (also called Calvin cycle, Calvin-Benson cycle, or Calvin-Benson-Bassham cycle). There are, at least, five additional carbon fixation pathways known to exist in autotrophic bacteria and archaea, which differ in reducing compounds, energy source, and oxygen sensitivity of enzymes. (i) The reductive citric acid cycle (Arnon-Buchanan cycle) is found in microaerophiles and anaerobes, such as green sulfur bacteria. In one complete turn of this cycle, four molecules of CO2 are fixed by the enzymes that are sensitive to oxygen, resulting in the production of one molecule of oxaloacetate, which is itself an intermediate of the cycle. (ii) The reductive acetyl-CoA pathway (Wood-Ljungdahl pathway) is found in strictly anaerobic bacteria and archaea (Proteobacteria, Planctomycetes, Spirochaetes, and Euryarchaeota), some of which are methane-forming. A bifunctional enzyme, carbon monoxide dehydrogenase/acetyl-CoA synthase, catalyzes the reactions from CO2 to CO and from CO2 to a methyl group, and then to generate acetyl-CoA. (iii) The 3-hydroxypropionate bicycle is found in some green non-sulphur bacteria of the family Chloroflexaceae. In one complete turn of this bicycle, three molecules of bicarbonate are converted into one molecule of pyruvate. In addition, this bicycle provides the secondary benefit of useful intermediates for biosynthesis: acetyl-CoA, glyoxylate, and succinyl-CoA. (iv) The hydroxypropionate-hydroxybutyrate cycle is found in aerobic Crenarchaeota, Acidianus, Metallosphaera, and Sulfolobales. Some of the intermediates and the carboxylation reactions are the same as in the 3-hydroxypropionate bicycle. One complete turn of this cycle generates two molecules of acetyl-CoA, one of which is reutilized in the the cycle and the other is removed for cell material biosynthesis. (v) The dicarboxylate-hydroxybutyrate cycle was named after its intermediates: succinate (a kind of dicarboxylate) and hydroxybutyrate. This cycle has been found only in Ignicoccus hospitals, a strictly anaerobic hyperthermophilic archaea. Recent genome study suggests that this cycle may exist in Desulfurococcales (to which Ignicoccus belongs) and Thermoproteales (a taxon close to the origin of archaea). The first half of the cycle, from acetyl-CoA to succinate-CoA, corresponds to the reductive citric acid cycle and the latter half of the cycle, from succinate-CoA to two molecules of acetyl-CoA, corresponds to the hydroxypropionate-hydroxybutyrate cycle.

## Modules complete in this genome
Phosphate acetyltransferase-acetate kinase pathway, acetyl-CoA => acetate (M00579)
